Pathway: Galactose metabolism - Rufibacter tibetensis
KEGG pathway rti00052
Organism: Rufibacter tibetensis (Prokaryotes > Bacteria > Bacteroidota > Rufibacter)
Projected from a reference pathway through KEGG orthologs, so not all of it need apply to this organism.
Class: Metabolism > Carbohydrate metabolism

[Galactose degradation, Leloir pathway, galactose => alpha-D-glucose-1P (module M00632, complete in this genome)]
(1) D-Galactose <=> alpha-D-Galactose (R10619, EC 5.1.3.3). Catalysed by aldose 1-epimerase: DC20_10845, DC20_10875.
(2) alpha-D-Galactose => alpha-D-Galactose 1-phosphate. ATP + alpha-D-Galactose <=> ADP + alpha-D-Galactose 1-phosphate (R01092, EC 2.7.1.6). Catalysed by galactokinase: DC20_05995.
(3) alpha-D-Galactose 1-phosphate + UDP-glucose <=> UDP-alpha-D-galactose + D-Glucose 1-phosphate. UDP-glucose + alpha-D-Galactose 1-phosphate <=> D-Glucose 1-phosphate + UDP-alpha-D-galactose (R00955, EC 2.7.7.12). Catalysed by UDPglucose--hexose-1-phosphate uridylyltransferase: DC20_06000.
(4) UDP-alpha-D-galactose <=> UDP-glucose. UDP-glucose <=> UDP-alpha-D-galactose (R00291, EC 5.1.3.2). Catalysed by UDP-glucose 4-epimerase: DC20_07455.

[Further reactions]
- UDP-alpha-D-galactose <=> UDP-alpha-D-galactofuranose (R00505, EC 5.4.99.9). Catalysed by UDP-galactopyranose mutase: DC20_11810.
- D-Tagatose 6-phosphate <=> D-Tagatose 1,6-bisphosphate. D-Tagatose 6-phosphate + ATP <=> D-Tagatose 1,6-bisphosphate + ADP (R03236, EC 2.7.1.11). Catalysed by 6-phosphofructokinase 1: DC20_21330; 6-phosphofructokinase 2: DC20_09240.
- D-Tagatose 6-phosphate <=> D-Tagatose 1,6-bisphosphate. CTP + D-Tagatose 6-phosphate <=> CDP + D-Tagatose 1,6-bisphosphate (R03237, EC 2.7.1.11). Catalysed by 6-phosphofructokinase 1: DC20_21330; 6-phosphofructokinase 2: DC20_09240.
- D-Tagatose 6-phosphate <=> D-Tagatose 1,6-bisphosphate. UTP + D-Tagatose 6-phosphate <=> UDP + D-Tagatose 1,6-bisphosphate (R03238, EC 2.7.1.11). Catalysed by 6-phosphofructokinase 1: DC20_21330; 6-phosphofructokinase 2: DC20_09240.
- D-Tagatose 6-phosphate <=> D-Tagatose 1,6-bisphosphate. ITP + D-Tagatose 6-phosphate <=> IDP + D-Tagatose 1,6-bisphosphate (R03239, EC 2.7.1.11). Catalysed by 6-phosphofructokinase 1: DC20_21330; 6-phosphofructokinase 2: DC20_09240.
- D-Galactose <=> D-Tagatose (R13545, EC 5.3.1.4). Catalysed by L-arabinose isomerase: DC20_10900, DC20_16050.
- Lactose => alpha-D-Glucose + D-Galactose. Lactose + H2O <=> alpha-D-Glucose + D-Galactose (R01678, EC 3.2.1.23). Catalysed by beta-galactosidase: DC20_02350, DC20_03625, DC20_07595, DC20_13960, DC20_21355, DC20_22085, DC20_22165.
- alpha-D-Glucose <=> alpha-D-Glucose 6-phosphate. ATP + alpha-D-Glucose <=> ADP + alpha-D-Glucose 6-phosphate (R01786, EC 2.7.1.2). Catalysed by glucokinase: DC20_20530.
- Galactan => D-Galactose. Galactan + H2O <=> D-Galactose + Galactan (R01105, EC 3.2.1.23). Catalysed by beta-galactosidase: DC20_02350, DC20_03625, DC20_07595, DC20_13960, DC20_21355, DC20_22085, DC20_22165; beta-galactosidase: DC20_04405.
- alpha-D-Galactosyl-(1->3)-1D-myo-inositol <=> D-Galactose + myo-Inositol. alpha-D-Galactosyl-(1->3)-1D-myo-inositol + H2O <=> myo-Inositol + D-Galactose (R01194, EC 3.2.1.22). Catalysed by alpha-galactosidase: DC20_05270, DC20_13720.
- Raffinose => Sucrose. Raffinose + H2O <=> D-Galactose + Sucrose (R01103, EC 3.2.1.22). Catalysed by alpha-galactosidase: DC20_05270, DC20_13720.
- Sucrose => D-Glucose + D-Fructose. Sucrose + H2O <=> D-Fructose + D-Glucose (R00801, EC 3.2.1.20). Catalysed by alpha-glucosidase: DC20_10835.
- Melibiose => D-Galactose + D-Glucose. Melibiose + H2O <=> D-Galactose + D-Glucose (R01101, EC 3.2.1.22). Catalysed by alpha-galactosidase: DC20_05270, DC20_13720.
- Stachyose => D-Galactose + Raffinose. Stachyose + H2O <=> Raffinose + D-Galactose (R03634, EC 3.2.1.22). Catalysed by alpha-galactosidase: DC20_05270, DC20_13720.
- D-Gal alpha 1->6D-Gal alpha 1->6D-Glucose => Melibiose + D-Galactose. D-Gal alpha 1->6D-Gal alpha 1->6D-Glucose + H2O <=> D-Galactose + Melibiose (R05549, EC 3.2.1.22). Catalysed by alpha-galactosidase: DC20_05270, DC20_13720.
- D-Glucose 1-phosphate <=> UDP-glucose. UTP + D-Glucose 1-phosphate <=> Diphosphate + UDP-glucose (R00289, EC 2.7.7.9). Catalysed by UTP--glucose-1-phosphate uridylyltransferase: DC20_19525, DC20_21845.
- D-Glucose 1-phosphate <=> alpha-D-Glucose 6-phosphate (R00959, EC 5.4.2.2). Catalysed by phosphoglucomutase: DC20_21110.
- 3-beta-D-Galactosyl-sn-glycerol <=> Glycerol + D-Galactose. 3-beta-D-Galactosyl-sn-glycerol + H2O <=> D-Galactose + Glycerol (R01104, EC 3.2.1.22). Catalysed by alpha-galactosidase: DC20_05270, DC20_13720.
- Epimelibiose <=> D-Mannose + D-Galactose. Epimelibiose + H2O <=> D-Mannose + D-Galactose (R01329, EC 3.2.1.22). Catalysed by alpha-galactosidase: DC20_05270, DC20_13720.
- Melibiitol <=> D-Sorbitol + D-Galactose. Melibiitol + H2O <=> D-Sorbitol + D-Galactose (R02926, EC 3.2.1.22). Catalysed by alpha-galactosidase: DC20_05270, DC20_13720.

[Modules complete in this genome]
- Galactose degradation, Leloir pathway, galactose => alpha-D-glucose-1P (M00632)
- UDP-Gal biosynthesis, Gal => UDP-Gal (M00554)
- UDP-Galf biosynthesis, UDP-Glc => UDP-Galf (M01004)
